Organism: Aegilops tauschii
Source: MapMan bin assignment (PLAZA 5.0)

Mercaptopyruvate sulfurtransferase (4):
AET5Gv20155100, AET2Gv20776400, AET6Gv20358500, AET2Gv20774800

Sulfur carrier protein (1):
AET5Gv20225700

Adenylyltransferase (1):
AET7Gv20333100

TRNA thiouridylase complex (2):
AET5Gv20194100, AET5Gv20515800

MapMan bin: RNA processing > RNA modification > thiolation > CTU1-URM1 pathway
Identifier: 16.5.5.1
Parent bin: RNA processing > RNA modification > thiolation
Child terms with annotated genes: RNA processing > RNA modification > thiolation > CTU1-URM1 pathway > mercaptopyruvate sulfurtransferase (MST/RDH) (4); RNA processing > RNA modification > thiolation > CTU1-URM1 pathway > sulfur carrier protein (URM1) (1); RNA processing > RNA modification > thiolation > CTU1-URM1 pathway > adenylyltransferase (CNX5) (1); RNA processing > RNA modification > thiolation > CTU1-URM1 pathway > CTU1-CTU2 tRNA thiouridylase complex (2)
